MapMan bin: Chromatin organisation > nucleosome remodeling > ISWI chromatin remodeling complexes > ISWI-CDD complex > component DDW
Species: Arabidopsis thaliana
Database: MapMan bin assignment (PLAZA 5.0)
Identifier: 12.4.2.4.2
Parent bin: Chromatin organisation > nucleosome remodeling > ISWI chromatin remodeling complexes > ISWI-CDD complex

Genes assigned to this bin (1):
- AT5G08630 (DDT domain-containing protein)
